RNA processing > organelle machinery > pre-mRNA splicing > mitochondrial RNA splicing > group-II intron splicing > maturase (MatR)
Daucus carota, MapMan bin assignment (PLAZA 5.0)

Identifier: 16.11.4.2.1.1
Parent bin: RNA processing > organelle machinery > pre-mRNA splicing > mitochondrial RNA splicing > group-II intron splicing

Genes assigned to this bin (1):
- DCAR_032442
